Tetrapyrrole biosynthesis I

Organism: Solanum lycopersicum
Source: Plant Reactome R-SLY-4827054; GO: tetrapyrrole biosynthetic process (GO:0033014)

Inferred computationally, by protein orthology, from the curated rice pathway; names of forms and residue numbers follow that pathway's proteins.

Part of: Cofactor biosyntheses

Steps in order:

1. glutamate-1-semialdehyde 2,1-aminomutase
Equation: glutamate-1-semialdehyde → 5-amino-levulinate
Location: plastid stroma
Enzyme or catalyst: GSA-AT, glutamate-1-semialdehyde 2,1-aminomutase activity (EC 5.4.3.8)
Where:
  glutamate-1-semialdehyde = (S)-4-amino-5-oxopentanoic acid
  5-amino-levulinate = 5-ammoniolevulinate
Leads to: step 2

2. porphobilinogen synthase
Equation: 2 5-amino-levulinate → PBG + 2 H2O
Location: plastid stroma
Enzyme or catalyst: LOC101246744, porphobilinogen synthase activity (EC 4.2.1.24)
Where:
  PBG = porphobilinogen(1-)
Leads to: step 3

3. hydroxymethylbilane synthase
Equation: 4 PBG + H2O → 4 NH3 + HMBL
Location: plastid stroma
Enzyme or catalyst: LOC101257684, hydroxymethylbilane synthase activity (EC 2.5.1.61)
Where:
  HMBL = preuroporphyrinogen(8-)
Leads to: step 4

4. uroporphyrinogen-III synthase
Equation: HMBL → H2O + uroporphyrinogen-III
Location: plastid stroma
Enzyme or catalyst: LOC101262008, uroporphyrinogen-III synthase activity (EC 4.2.1.75)

Participating genes (4): GSA-AT, LOC101246744, LOC101257684, LOC101262008